MapMan bin: Protein biosynthesis > mRNA quality control > Exon Junction complex (EJC) > core components > helicase component eIF4A3
Species: Physcomitrium patens
Database: MapMan bin assignment (PLAZA 5.0)
Identifier: 17.3.1.1.1
Parent bin: Protein biosynthesis > mRNA quality control > Exon Junction complex (EJC) > core components

Genes assigned to this bin (2):
- LOC112272841 (eukaryotic initiation factor 4A-3)
- LOC112275368 (eukaryotic initiation factor 4A-3)
